16S rRNA modification in Pseudochrobactrum algeriensis

Genome GCF_018436245.1 (Alphaproteobacteria); 12 of 16 orthologous groups present.

- RsmA, 16S rRNA A1518 and A1519 N6-dimethyltransferase RsmA/KsgA/DIM1 (COG0030; EC 2.1.1.182): KHQ09_RS06920 (WP_213597271.1, 275 aa)
  adenosine(1518)/adenosine(1519) in 16S rRNA + 4 S-adenosyl-L-methionine = N(6)-dimethyladenosine(1518)/N(6)-dimethyladenosine(1519) in 16S rRNA + 4 S-adenosyl-L-homocysteine + 4 H(+)
- RsmB, 16S rRNA C967 or C1407 C5-methylase, RsmB/RsmF family (COG0144; EC 2.1.1.176): KHQ09_RS05605 (WP_213596912.1, 430 aa), KHQ09_RS15665 (WP_213599188.1, 479 aa)
  cytidine(967) in 16S rRNA + S-adenosyl-L-methionine = 5-methylcytidine(967) in 16S rRNA + S-adenosyl-L-homocysteine + H(+)
- RsmC, 16S rRNA G1207 or 23S rRNA G1835 methylase RsmC/RlmG (COG2813; EC 2.1.1.172;EC 2.1.1.174): KHQ09_RS17850 (WP_213599685.1, 340 aa)
  guanosine(1207) in 16S rRNA + S-adenosyl-L-methionine = N(2)-methylguanosine(1207) in 16S rRNA + S-adenosyl-L-homocysteine + H(+); guanosine(1835) in 23S rRNA + S-adenosyl-L-methionine = N(2)-methylguanosine(1835) in 23S rRNA + S-adenosyl-L-homocysteine + H(+)
- RsmD, 16S rRNA G966 N2-methylase RsmD (COG0742; EC 2.1.1.171): KHQ09_RS05405 (WP_022711239.1, 184 aa)
  guanosine(966) in 16S rRNA + S-adenosyl-L-methionine = N(2)-methylguanosine(966) in 16S rRNA + S-adenosyl-L-homocysteine + H(+)
- RsmE, 16S rRNA U1498 N3-methylase RsmE (COG1385; EC 2.1.1.193): KHQ09_RS05295 (WP_213596837.1, 239 aa)
  uridine(1498) in 16S rRNA + S-adenosyl-L-methionine = N(3)-methyluridine(1498) in 16S rRNA + S-adenosyl-L-homocysteine + H(+)
- RsmG, 16S rRNA G527 N7-methylase RsmG (COG0357; EC 2.1.1.170): KHQ09_RS17345 (WP_213599559.1, 210 aa)
  guanosine(527) in 16S rRNA + S-adenosyl-L-methionine = N(7)-methylguanosine(527) in 16S rRNA + S-adenosyl-L-homocysteine
- RmsH, 16S rRNA C1402 N4-methylase RsmH (COG0275; EC 2.1.1.199): KHQ09_RS12155 (WP_213599977.1, 357 aa)
  cytidine(1402) in 16S rRNA + S-adenosyl-L-methionine = N(4)-methylcytidine(1402) in 16S rRNA + S-adenosyl-L-homocysteine + H(+)
- RsmI, 16S rRNA C1402 (ribose-2'-O) methylase RsmI (COG0313; EC 2.1.1.198): KHQ09_RS03045 (WP_213596209.1, 301 aa)
  cytidine(1402) in 16S rRNA + S-adenosyl-L-methionine = 2'-O-methylcytidine(1402) in 16S rRNA + S-adenosyl-L-homocysteine + H(+)
- RimM, 16S rRNA maturation factor RimM (COG0806): KHQ09_RS17125 (WP_213599523.1, 207 aa)
- RsuA, 16S rRNA U516 or 23S rRNA U2605 pseudouridylate synthase RsuA (COG1187; EC 5.4.99.19): KHQ09_RS05400 (WP_213596861.1, 645 aa)
  uridine(516) in 16S rRNA = pseudouridine(516) in 16S rRNA
- YbeY, 16S rRNA maturation RNase YbeY (COG0319): KHQ09_RS17925 (WP_213599699.1, 169 aa)
- RlmE, 16S rRNA U1369 methylase RlmE/FtsJ (COG0293): KHQ09_RS05495 (WP_213596880.1, 252 aa)
Not found in this genome: IMP4 (COG2136), Nop10 (COG2260), Tsr3 (COG2042), GAR1 (COG3277)
